Nitrogen metabolism in unclassified Lachnospiraceae (metagenomic species pangenome msp_1777)
Subsystem of Gut microbiome atlas model msp_1777, a genome-scale metabolic model of unclassified Lachnospiraceae (metagenomic species pangenome msp_1777). It holds 4 reactions.
The model file names no subsystems; reactions are grouped by the subsystem or pathway that their identifiers have in BiGG, VMH, KEGG or MetaCyc, so a group may be only a fragment of its pathway.

1. Carbonic acid hydro-lyase, EC 4.2.1.1
   H+ + H2CO3 ⇌ H2O + CO2  (cytosol)

2. ATP:carbamate phosphotransferase, EC 2.7.2.2
   ADP + Carbamoylphosphate → ATP + H+ + Carbamate  (cytosol)

3. Ferrocytochrome-c:oxygen oxidoreductase, EC 1.7.2.1
   2 H+ + Nitrite + Cytochrome c2+ → H2O + Cytochrome c3+ + NO  (cytosol)

4. ammonia:ferricytochrome-c oxidoreductase, EC 1.7.2.2
   2 H2O + NH3 + 6 Cytochrome c3+ → 8 H+ + Nitrite + 6 Cytochrome c2+  (cytosol)